A KEGG organism pathway
Organism: Hymenobacter latericius (Prokaryotes > Bacteria > Bacteroidota > Hymenobacter)
Projected from a reference pathway through KEGG orthologs, so not all of it need apply to this organism.
Only part of this genome's gene assignments is listed here.

Reactions:
* Pyridoxine phosphate => Pyridoxal phosphate. Pyridoxine phosphate + Oxygen <=> Hydrogen peroxide + Pyridoxal phosphate (R00278, EC 1.4.3.5). Catalysed by pyridoxamine 5'-phosphate oxidase: pdxH (OIS50_05120), pdxH (OIS50_14255).
* O-Phospho-4-hydroxy-L-threonine => 4-Hydroxy-L-threonine. O-Phospho-4-hydroxy-L-threonine + H2O <=> 4-Hydroxy-L-threonine + Orthophosphate (R05086, EC 4.2.3.1). Catalysed by threonine synthase: OIS50_10740.
* Pyridoxine <=> Pyridoxal. Pyridoxine + Oxygen <=> Pyridoxal + Hydrogen peroxide (R01711, EC 1.4.3.5). Catalysed by pyridoxamine 5'-phosphate oxidase: pdxH.
* Pyridoxamine phosphate => Pyridoxal phosphate. Pyridoxamine phosphate + H2O + Oxygen <=> Pyridoxal phosphate + Ammonia + Hydrogen peroxide (R00277, EC 1.4.3.5). Catalysed by pyridoxamine 5'-phosphate oxidase: pdxH.
* Pyridoxamine <=> Pyridoxal. Pyridoxamine + H2O + Oxygen <=> Pyridoxal + Ammonia + Hydrogen peroxide (R01710, EC 1.4.3.5). Catalysed by pyridoxamine 5'-phosphate oxidase: pdxH.

Name of this pathway: Vitamin B6 metabolism - Hymenobacter latericius
KEGG pathway hyq00750
Class: Metabolism > Metabolism of cofactors and vitamins
